Organism: Trifolium pratense
Source: PlantRegMap (part 2 of 2)
Method: promoter scan with the factor's binding motif, no further support

Genes with the motif in their promoter, continued:
Tp57577_TGAC_v2_gene9101, Tp57577_TGAC_v2_gene24940, Tp57577_TGAC_v2_gene13502, Tp57577_TGAC_v2_gene37361, Tp57577_TGAC_v2_gene15339, Tp57577_TGAC_v2_gene11408, Tp57577_TGAC_v2_gene36271, Tp57577_TGAC_v2_gene31620, Tp57577_TGAC_v2_gene9357, Tp57577_TGAC_v2_gene25418, Tp57577_TGAC_v2_gene38116, Tp57577_TGAC_v2_gene12454, Tp57577_TGAC_v2_gene5449, Tp57577_TGAC_v2_gene13249, Tp57577_TGAC_v2_gene29157, Tp57577_TGAC_v2_gene27957, Tp57577_TGAC_v2_gene23499, Tp57577_TGAC_v2_gene23715, Tp57577_TGAC_v2_gene2189, Tp57577_TGAC_v2_gene10070, Tp57577_TGAC_v2_gene37952, Tp57577_TGAC_v2_gene36389, Tp57577_TGAC_v2_gene33572, Tp57577_TGAC_v2_gene11511, Tp57577_TGAC_v2_gene36589,
Tp57577_TGAC_v2_gene15127, Tp57577_TGAC_v2_gene22057, Tp57577_TGAC_v2_gene35820, Tp57577_TGAC_v2_gene40122, Tp57577_TGAC_v2_gene3268, Tp57577_TGAC_v2_gene13872, Tp57577_TGAC_v2_gene2450, Tp57577_TGAC_v2_gene3246, Tp57577_TGAC_v2_gene25204, Tp57577_TGAC_v2_gene40001, Tp57577_TGAC_v2_gene22936, Tp57577_TGAC_v2_gene28651, Tp57577_TGAC_v2_gene15121, Tp57577_TGAC_v2_gene37027, Tp57577_TGAC_v2_gene6238, Tp57577_TGAC_v2_gene40803, Tp57577_TGAC_v2_gene28342, Tp57577_TGAC_v2_gene8307, Tp57577_TGAC_v2_gene4617, Tp57577_TGAC_v2_gene25748, Tp57577_TGAC_v2_gene17940, Tp57577_TGAC_v2_gene11483, Tp57577_TGAC_v2_gene38733, Tp57577_TGAC_v2_gene23195, Tp57577_TGAC_v2_gene20876,
Tp57577_TGAC_v2_gene34273, Tp57577_TGAC_v2_gene39294, Tp57577_TGAC_v2_gene15350, Tp57577_TGAC_v2_gene4899, Tp57577_TGAC_v2_gene18785, Tp57577_TGAC_v2_gene28060, Tp57577_TGAC_v2_gene9383, Tp57577_TGAC_v2_gene12203, Tp57577_TGAC_v2_gene12761, Tp57577_TGAC_v2_gene40381, Tp57577_TGAC_v2_gene31316, Tp57577_TGAC_v2_gene10920, Tp57577_TGAC_v2_gene20058, Tp57577_TGAC_v2_gene2080, Tp57577_TGAC_v2_gene35698, Tp57577_TGAC_v2_gene6963, Tp57577_TGAC_v2_gene26416, Tp57577_TGAC_v2_gene12414, Tp57577_TGAC_v2_gene36818, Tp57577_TGAC_v2_gene4887, Tp57577_TGAC_v2_gene36519, Tp57577_TGAC_v2_gene3216, Tp57577_TGAC_v2_gene20754, Tp57577_TGAC_v2_gene37746, Tp57577_TGAC_v2_gene29540,
Tp57577_TGAC_v2_gene13369, Tp57577_TGAC_v2_gene11489, Tp57577_TGAC_v2_gene3698, Tp57577_TGAC_v2_gene18809, Tp57577_TGAC_v2_gene13559, Tp57577_TGAC_v2_gene10522, Tp57577_TGAC_v2_gene3256, Tp57577_TGAC_v2_gene10687, Tp57577_TGAC_v2_gene29021, Tp57577_TGAC_v2_gene2742, Tp57577_TGAC_v2_gene7129, Tp57577_TGAC_v2_gene1061, Tp57577_TGAC_v2_gene37870, Tp57577_TGAC_v2_gene8945, Tp57577_TGAC_v2_gene35392, Tp57577_TGAC_v2_gene8497, Tp57577_TGAC_v2_gene29622, Tp57577_TGAC_v2_gene37282, Tp57577_TGAC_v2_gene22725, Tp57577_TGAC_v2_gene39416, Tp57577_TGAC_v2_gene19981, Tp57577_TGAC_v2_gene38369, Tp57577_TGAC_v2_gene32564, Tp57577_TGAC_v2_gene24858, Tp57577_TGAC_v2_gene604,
Tp57577_TGAC_v2_gene13043, Tp57577_TGAC_v2_gene17153, Tp57577_TGAC_v2_gene40681, Tp57577_TGAC_v2_gene9674, Tp57577_TGAC_v2_gene36213, Tp57577_TGAC_v2_gene27791, Tp57577_TGAC_v2_gene20204, Tp57577_TGAC_v2_gene38839, Tp57577_TGAC_v2_gene21897, Tp57577_TGAC_v2_gene21295, Tp57577_TGAC_v2_gene12609, Tp57577_TGAC_v2_gene16064, Tp57577_TGAC_v2_gene12273, Tp57577_TGAC_v2_gene10788, Tp57577_TGAC_v2_gene38971, Tp57577_TGAC_v2_gene14200, Tp57577_TGAC_v2_gene2613, Tp57577_TGAC_v2_gene3767, Tp57577_TGAC_v2_gene17814, Tp57577_TGAC_v2_gene31760, Tp57577_TGAC_v2_gene9344, Tp57577_TGAC_v2_gene13941, Tp57577_TGAC_v2_gene14234, Tp57577_TGAC_v2_gene32803, Tp57577_TGAC_v2_gene35017,
Tp57577_TGAC_v2_gene24078, Tp57577_TGAC_v2_gene36697, Tp57577_TGAC_v2_gene25283, Tp57577_TGAC_v2_gene15345, Tp57577_TGAC_v2_gene29427, Tp57577_TGAC_v2_gene21285, Tp57577_TGAC_v2_gene12006, Tp57577_TGAC_v2_gene4464, Tp57577_TGAC_v2_gene34206, Tp57577_TGAC_v2_gene27590, Tp57577_TGAC_v2_gene14640, Tp57577_TGAC_v2_gene40461, Tp57577_TGAC_v2_gene14950, Tp57577_TGAC_v2_gene33345, Tp57577_TGAC_v2_gene1016, Tp57577_TGAC_v2_gene28718, Tp57577_TGAC_v2_gene30250, Tp57577_TGAC_v2_gene22747, Tp57577_TGAC_v2_gene18934, Tp57577_TGAC_v2_gene30766, Tp57577_TGAC_v2_gene35981, Tp57577_TGAC_v2_gene34441, Tp57577_TGAC_v2_gene4931, Tp57577_TGAC_v2_gene19934, Tp57577_TGAC_v2_gene17527,
Tp57577_TGAC_v2_gene37759, Tp57577_TGAC_v2_gene23312, Tp57577_TGAC_v2_gene2996, Tp57577_TGAC_v2_gene2796, Tp57577_TGAC_v2_gene31800, Tp57577_TGAC_v2_gene38249, Tp57577_TGAC_v2_gene25985, Tp57577_TGAC_v2_gene19805, Tp57577_TGAC_v2_gene40619, Tp57577_TGAC_v2_gene34110, Tp57577_TGAC_v2_gene32406, Tp57577_TGAC_v2_gene34652, Tp57577_TGAC_v2_gene5112, Tp57577_TGAC_v2_gene33814, Tp57577_TGAC_v2_gene27105, Tp57577_TGAC_v2_gene13719, Tp57577_TGAC_v2_gene5323, Tp57577_TGAC_v2_gene24047, Tp57577_TGAC_v2_gene1121, Tp57577_TGAC_v2_gene27119, Tp57577_TGAC_v2_gene22054, Tp57577_TGAC_v2_gene37569, Tp57577_TGAC_v2_gene36031, Tp57577_TGAC_v2_gene32200, Tp57577_TGAC_v2_gene18268,
Tp57577_TGAC_v2_gene14988, Tp57577_TGAC_v2_gene21626, Tp57577_TGAC_v2_gene13634, Tp57577_TGAC_v2_gene18290, Tp57577_TGAC_v2_gene27548, Tp57577_TGAC_v2_gene7725, Tp57577_TGAC_v2_gene27131, Tp57577_TGAC_v2_gene12141, Tp57577_TGAC_v2_gene1292, Tp57577_TGAC_v2_gene20272, Tp57577_TGAC_v2_gene37504, Tp57577_TGAC_v2_gene26600, Tp57577_TGAC_v2_gene38745, Tp57577_TGAC_v2_gene28869, Tp57577_TGAC_v2_gene18930, Tp57577_TGAC_v2_gene34712, Tp57577_TGAC_v2_gene4266, Tp57577_TGAC_v2_gene4339, Tp57577_TGAC_v2_gene30623, Tp57577_TGAC_v2_gene31609, Tp57577_TGAC_v2_gene29927, Tp57577_TGAC_v2_gene2294, Tp57577_TGAC_v2_gene10942, Tp57577_TGAC_v2_gene9632, Tp57577_TGAC_v2_gene40127,
Tp57577_TGAC_v2_gene663, Tp57577_TGAC_v2_gene20248, Tp57577_TGAC_v2_gene21491, Tp57577_TGAC_v2_gene15912, Tp57577_TGAC_v2_gene20225, Tp57577_TGAC_v2_gene4014, Tp57577_TGAC_v2_gene26471, Tp57577_TGAC_v2_gene28402, Tp57577_TGAC_v2_gene20409, Tp57577_TGAC_v2_gene39049, Tp57577_TGAC_v2_gene24502, Tp57577_TGAC_v2_gene35619, Tp57577_TGAC_v2_gene27951, Tp57577_TGAC_v2_gene23997, Tp57577_TGAC_v2_gene28483, Tp57577_TGAC_v2_gene22396, Tp57577_TGAC_v2_gene34977, Tp57577_TGAC_v2_gene17149, Tp57577_TGAC_v2_gene9652, Tp57577_TGAC_v2_gene17076, Tp57577_TGAC_v2_gene18587, Tp57577_TGAC_v2_gene12433, Tp57577_TGAC_v2_gene26798, Tp57577_TGAC_v2_gene26162, Tp57577_TGAC_v2_gene10489,
Tp57577_TGAC_v2_gene12186, Tp57577_TGAC_v2_gene2344, Tp57577_TGAC_v2_gene32570, Tp57577_TGAC_v2_gene21031, Tp57577_TGAC_v2_gene21819, Tp57577_TGAC_v2_gene941, Tp57577_TGAC_v2_gene14907, Tp57577_TGAC_v2_gene27667, Tp57577_TGAC_v2_gene25234, Tp57577_TGAC_v2_gene4549, Tp57577_TGAC_v2_gene531, Tp57577_TGAC_v2_gene29897, Tp57577_TGAC_v2_gene22513, Tp57577_TGAC_v2_gene24926, Tp57577_TGAC_v2_gene19415, Tp57577_TGAC_v2_gene16216, Tp57577_TGAC_v2_gene38742, Tp57577_TGAC_v2_gene3513, Tp57577_TGAC_v2_gene29382, Tp57577_TGAC_v2_gene10637, Tp57577_TGAC_v2_gene8168, Tp57577_TGAC_v2_gene7399, Tp57577_TGAC_v2_gene4186, Tp57577_TGAC_v2_gene29184, Tp57577_TGAC_v2_gene34585,
Tp57577_TGAC_v2_gene38097, Tp57577_TGAC_v2_gene6444, Tp57577_TGAC_v2_gene12802, Tp57577_TGAC_v2_gene1713, Tp57577_TGAC_v2_gene7002, Tp57577_TGAC_v2_gene20984, Tp57577_TGAC_v2_gene29125, Tp57577_TGAC_v2_gene22636, Tp57577_TGAC_v2_gene26701, Tp57577_TGAC_v2_gene5740, Tp57577_TGAC_v2_gene15423, Tp57577_TGAC_v2_gene13308, Tp57577_TGAC_v2_gene25504, Tp57577_TGAC_v2_gene20744, Tp57577_TGAC_v2_gene16910, Tp57577_TGAC_v2_gene768, Tp57577_TGAC_v2_gene2884, Tp57577_TGAC_v2_gene20117, Tp57577_TGAC_v2_gene38558, Tp57577_TGAC_v2_gene29123, Tp57577_TGAC_v2_gene30647, Tp57577_TGAC_v2_gene23094, Tp57577_TGAC_v2_gene35753, Tp57577_TGAC_v2_gene32796, Tp57577_TGAC_v2_gene37461,
Tp57577_TGAC_v2_gene14040, Tp57577_TGAC_v2_gene18052, Tp57577_TGAC_v2_gene20725, Tp57577_TGAC_v2_gene35566, Tp57577_TGAC_v2_gene11266, Tp57577_TGAC_v2_gene29931, Tp57577_TGAC_v2_gene27543, Tp57577_TGAC_v2_gene19658, Tp57577_TGAC_v2_gene27445, Tp57577_TGAC_v2_gene30226, Tp57577_TGAC_v2_gene18762, Tp57577_TGAC_v2_gene16273, Tp57577_TGAC_v2_gene32127, Tp57577_TGAC_v2_gene23226, Tp57577_TGAC_v2_gene13014, Tp57577_TGAC_v2_gene13362, Tp57577_TGAC_v2_gene16391, Tp57577_TGAC_v2_gene34853, Tp57577_TGAC_v2_gene9981, Tp57577_TGAC_v2_gene25616, Tp57577_TGAC_v2_gene13919, Tp57577_TGAC_v2_gene27712, Tp57577_TGAC_v2_gene5477, Tp57577_TGAC_v2_gene17535, Tp57577_TGAC_v2_gene13129,
Tp57577_TGAC_v2_gene18935, Tp57577_TGAC_v2_gene30747, Tp57577_TGAC_v2_gene32795, Tp57577_TGAC_v2_gene1536, Tp57577_TGAC_v2_gene26463, Tp57577_TGAC_v2_gene8024, Tp57577_TGAC_v2_gene12155, Tp57577_TGAC_v2_gene28790, Tp57577_TGAC_v2_gene26321, Tp57577_TGAC_v2_gene28212, Tp57577_TGAC_v2_gene14525, Tp57577_TGAC_v2_gene34214, Tp57577_TGAC_v2_gene5264, Tp57577_TGAC_v2_gene34668, Tp57577_TGAC_v2_gene36501, Tp57577_TGAC_v2_gene25395, Tp57577_TGAC_v2_gene35408, Tp57577_TGAC_v2_gene23237, Tp57577_TGAC_v2_gene37137, Tp57577_TGAC_v2_gene24331, Tp57577_TGAC_v2_gene2098, Tp57577_TGAC_v2_gene16738, Tp57577_TGAC_v2_gene35169, Tp57577_TGAC_v2_gene24568, Tp57577_TGAC_v2_gene10914,
Tp57577_TGAC_v2_gene27389, Tp57577_TGAC_v2_gene40187, Tp57577_TGAC_v2_gene30010, Tp57577_TGAC_v2_gene18266, Tp57577_TGAC_v2_gene27356, Tp57577_TGAC_v2_gene646, Tp57577_TGAC_v2_gene11420, Tp57577_TGAC_v2_gene17571, Tp57577_TGAC_v2_gene17410, Tp57577_TGAC_v2_gene11960, Tp57577_TGAC_v2_gene30350, Tp57577_TGAC_v2_gene27416, Tp57577_TGAC_v2_gene699, Tp57577_TGAC_v2_gene355, Tp57577_TGAC_v2_gene12784, Tp57577_TGAC_v2_gene22902, Tp57577_TGAC_v2_gene2105, Tp57577_TGAC_v2_gene28690, Tp57577_TGAC_v2_gene33715, Tp57577_TGAC_v2_gene12830, Tp57577_TGAC_v2_gene36014, Tp57577_TGAC_v2_gene29396, Tp57577_TGAC_v2_gene20656, Tp57577_TGAC_v2_gene5434, Tp57577_TGAC_v2_gene24163,
Tp57577_TGAC_v2_gene36468, Tp57577_TGAC_v2_gene28476, Tp57577_TGAC_v2_gene31813, Tp57577_TGAC_v2_gene27299, Tp57577_TGAC_v2_gene6288, Tp57577_TGAC_v2_gene8288, Tp57577_TGAC_v2_gene3765, Tp57577_TGAC_v2_gene9414, Tp57577_TGAC_v2_gene16338, Tp57577_TGAC_v2_gene12597, Tp57577_TGAC_v2_gene38038, Tp57577_TGAC_v2_gene24406, Tp57577_TGAC_v2_gene38932, Tp57577_TGAC_v2_gene36929, Tp57577_TGAC_v2_gene26248, Tp57577_TGAC_v2_gene4280, Tp57577_TGAC_v2_gene34981, Tp57577_TGAC_v2_gene34106, Tp57577_TGAC_v2_gene40167, Tp57577_TGAC_v2_gene22609, Tp57577_TGAC_v2_gene27402, Tp57577_TGAC_v2_gene37227, Tp57577_TGAC_v2_gene25252, Tp57577_TGAC_v2_gene20829, Tp57577_TGAC_v2_gene4207,
Tp57577_TGAC_v2_gene15016, Tp57577_TGAC_v2_gene26868, Tp57577_TGAC_v2_gene5826, Tp57577_TGAC_v2_gene28563, Tp57577_TGAC_v2_gene20131, Tp57577_TGAC_v2_gene32854, Tp57577_TGAC_v2_gene4644, Tp57577_TGAC_v2_gene22964, Tp57577_TGAC_v2_gene38539, Tp57577_TGAC_v2_gene13144, Tp57577_TGAC_v2_gene10369, Tp57577_TGAC_v2_gene14735, Tp57577_TGAC_v2_gene34770, Tp57577_TGAC_v2_gene37260, Tp57577_TGAC_v2_gene2550, Tp57577_TGAC_v2_gene5983, Tp57577_TGAC_v2_gene9725, Tp57577_TGAC_v2_gene22202, Tp57577_TGAC_v2_gene2821, Tp57577_TGAC_v2_gene12050, Tp57577_TGAC_v2_gene4004, Tp57577_TGAC_v2_gene12323, Tp57577_TGAC_v2_gene14072, Tp57577_TGAC_v2_gene7992, Tp57577_TGAC_v2_gene29433,
Tp57577_TGAC_v2_gene34540, Tp57577_TGAC_v2_gene9656, Tp57577_TGAC_v2_gene1407, Tp57577_TGAC_v2_gene5951, Tp57577_TGAC_v2_gene34209, Tp57577_TGAC_v2_gene18811, Tp57577_TGAC_v2_gene12874, Tp57577_TGAC_v2_gene5695, Tp57577_TGAC_v2_gene4830, Tp57577_TGAC_v2_gene27497, Tp57577_TGAC_v2_gene31344, Tp57577_TGAC_v2_gene19327, Tp57577_TGAC_v2_gene7769, Tp57577_TGAC_v2_gene32833, Tp57577_TGAC_v2_gene36480, Tp57577_TGAC_v2_gene17388, Tp57577_TGAC_v2_gene27371, Tp57577_TGAC_v2_gene2484, Tp57577_TGAC_v2_gene10605, Tp57577_TGAC_v2_gene9264, Tp57577_TGAC_v2_gene28004, Tp57577_TGAC_v2_gene24653, Tp57577_TGAC_v2_gene34813, Tp57577_TGAC_v2_gene40672, Tp57577_TGAC_v2_gene4016,
Tp57577_TGAC_v2_gene1586, Tp57577_TGAC_v2_gene9280, Tp57577_TGAC_v2_gene19834, Tp57577_TGAC_v2_gene1779, Tp57577_TGAC_v2_gene16879, Tp57577_TGAC_v2_gene13926, Tp57577_TGAC_v2_gene16617, Tp57577_TGAC_v2_gene33106, Tp57577_TGAC_v2_gene21655, Tp57577_TGAC_v2_gene12968, Tp57577_TGAC_v2_gene32529, Tp57577_TGAC_v2_gene34229, Tp57577_TGAC_v2_gene11771, Tp57577_TGAC_v2_gene1616, Tp57577_TGAC_v2_gene20173, Tp57577_TGAC_v2_gene31015, Tp57577_TGAC_v2_gene32590, Tp57577_TGAC_v2_gene16964, Tp57577_TGAC_v2_gene39207, Tp57577_TGAC_v2_gene30241, Tp57577_TGAC_v2_gene4586, Tp57577_TGAC_v2_gene28108, Tp57577_TGAC_v2_gene35233, Tp57577_TGAC_v2_gene7935, Tp57577_TGAC_v2_gene869,
Tp57577_TGAC_v2_gene26599, Tp57577_TGAC_v2_gene40364, Tp57577_TGAC_v2_gene21198, Tp57577_TGAC_v2_gene28740, Tp57577_TGAC_v2_gene35949, Tp57577_TGAC_v2_gene27808, Tp57577_TGAC_v2_gene22093, Tp57577_TGAC_v2_gene5297, Tp57577_TGAC_v2_gene37841, Tp57577_TGAC_v2_gene34114, Tp57577_TGAC_v2_gene5221, Tp57577_TGAC_v2_gene18022, Tp57577_TGAC_v2_gene17364, Tp57577_TGAC_v2_gene31255, Tp57577_TGAC_v2_gene1871, Tp57577_TGAC_v2_gene28263, Tp57577_TGAC_v2_gene5996, Tp57577_TGAC_v2_gene8397, Tp57577_TGAC_v2_gene29471, Tp57577_TGAC_v2_gene24884, Tp57577_TGAC_v2_gene34805, Tp57577_TGAC_v2_gene17687, Tp57577_TGAC_v2_gene31571, Tp57577_TGAC_v2_gene3135, Tp57577_TGAC_v2_gene28867,
Tp57577_TGAC_v2_gene28754, Tp57577_TGAC_v2_gene38869, Tp57577_TGAC_v2_gene6192, Tp57577_TGAC_v2_gene30168, Tp57577_TGAC_v2_gene20953, Tp57577_TGAC_v2_gene29895, Tp57577_TGAC_v2_gene15437, Tp57577_TGAC_v2_gene12513, Tp57577_TGAC_v2_gene37604, Tp57577_TGAC_v2_gene4170, Tp57577_TGAC_v2_gene28433, Tp57577_TGAC_v2_gene11736, Tp57577_TGAC_v2_gene36768, Tp57577_TGAC_v2_gene2707, Tp57577_TGAC_v2_gene38307, Tp57577_TGAC_v2_gene27658, Tp57577_TGAC_v2_gene23752, Tp57577_TGAC_v2_gene572, Tp57577_TGAC_v2_gene7521, Tp57577_TGAC_v2_gene16499, Tp57577_TGAC_v2_gene11581, Tp57577_TGAC_v2_gene29506, Tp57577_TGAC_v2_gene36692, Tp57577_TGAC_v2_gene697, Tp57577_TGAC_v2_gene23385,
Tp57577_TGAC_v2_gene32145, Tp57577_TGAC_v2_gene10172, Tp57577_TGAC_v2_gene15561, Tp57577_TGAC_v2_gene34060, Tp57577_TGAC_v2_gene40488, Tp57577_TGAC_v2_gene7636, Tp57577_TGAC_v2_gene39500, Tp57577_TGAC_v2_gene34734, Tp57577_TGAC_v2_gene36823, Tp57577_TGAC_v2_gene34283, Tp57577_TGAC_v2_gene18132, Tp57577_TGAC_v2_gene30427, Tp57577_TGAC_v2_gene3369, Tp57577_TGAC_v2_gene21766, Tp57577_TGAC_v2_gene27525, Tp57577_TGAC_v2_gene14783, Tp57577_TGAC_v2_gene34212, Tp57577_TGAC_v2_gene21955, Tp57577_TGAC_v2_gene10907, Tp57577_TGAC_v2_gene29158, Tp57577_TGAC_v2_gene39835, Tp57577_TGAC_v2_gene31703, Tp57577_TGAC_v2_gene27728, Tp57577_TGAC_v2_gene22286, Tp57577_TGAC_v2_gene22472,
Tp57577_TGAC_v2_gene22961, Tp57577_TGAC_v2_gene18847, Tp57577_TGAC_v2_gene24949, Tp57577_TGAC_v2_gene1662, Tp57577_TGAC_v2_gene35299, Tp57577_TGAC_v2_gene35314, Tp57577_TGAC_v2_gene12216, Tp57577_TGAC_v2_gene20467, Tp57577_TGAC_v2_gene13411, Tp57577_TGAC_v2_gene34350, Tp57577_TGAC_v2_gene20094, Tp57577_TGAC_v2_gene13433, Tp57577_TGAC_v2_gene20703, Tp57577_TGAC_v2_gene8964, Tp57577_TGAC_v2_gene29786, Tp57577_TGAC_v2_gene14114, Tp57577_TGAC_v2_gene10185, Tp57577_TGAC_v2_gene22831, Tp57577_TGAC_v2_gene6769, Tp57577_TGAC_v2_gene8653, Tp57577_TGAC_v2_gene35419, Tp57577_TGAC_v2_gene19500, Tp57577_TGAC_v2_gene31622, Tp57577_TGAC_v2_gene36732, Tp57577_TGAC_v2_gene21548,
Tp57577_TGAC_v2_gene13427, Tp57577_TGAC_v2_gene26233, Tp57577_TGAC_v2_gene14091, Tp57577_TGAC_v2_gene21157, Tp57577_TGAC_v2_gene31373, Tp57577_TGAC_v2_gene40214, Tp57577_TGAC_v2_gene20036, Tp57577_TGAC_v2_gene14488, Tp57577_TGAC_v2_gene3730, Tp57577_TGAC_v2_gene5590, Tp57577_TGAC_v2_gene18388, Tp57577_TGAC_v2_gene810, Tp57577_TGAC_v2_gene39101, Tp57577_TGAC_v2_gene37389, Tp57577_TGAC_v2_gene19721, Tp57577_TGAC_v2_gene11576, Tp57577_TGAC_v2_gene6948, Tp57577_TGAC_v2_gene8194, Tp57577_TGAC_v2_gene2642, Tp57577_TGAC_v2_gene33747, Tp57577_TGAC_v2_gene14707, Tp57577_TGAC_v2_gene18157, Tp57577_TGAC_v2_gene35067, Tp57577_TGAC_v2_gene20083, Tp57577_TGAC_v2_gene38566,
Tp57577_TGAC_v2_gene5110, Tp57577_TGAC_v2_gene3059, Tp57577_TGAC_v2_gene35670, Tp57577_TGAC_v2_gene35399, Tp57577_TGAC_v2_gene11714, Tp57577_TGAC_v2_gene27834, Tp57577_TGAC_v2_gene34384, Tp57577_TGAC_v2_gene17895, Tp57577_TGAC_v2_gene30328, Tp57577_TGAC_v2_gene591, Tp57577_TGAC_v2_gene15993, Tp57577_TGAC_v2_gene27155, Tp57577_TGAC_v2_gene25773, Tp57577_TGAC_v2_gene33018, Tp57577_TGAC_v2_gene11293, Tp57577_TGAC_v2_gene4278, Tp57577_TGAC_v2_gene8671, Tp57577_TGAC_v2_gene15592, Tp57577_TGAC_v2_gene32786, Tp57577_TGAC_v2_gene15859, Tp57577_TGAC_v2_gene26404, Tp57577_TGAC_v2_gene25047, Tp57577_TGAC_v2_gene1743, Tp57577_TGAC_v2_gene7700, Tp57577_TGAC_v2_gene3847,
Tp57577_TGAC_v2_gene31287, Tp57577_TGAC_v2_gene31014, Tp57577_TGAC_v2_gene15117, Tp57577_TGAC_v2_gene5453, Tp57577_TGAC_v2_gene34827, Tp57577_TGAC_v2_gene17880, Tp57577_TGAC_v2_gene37824, Tp57577_TGAC_v2_gene30675, Tp57577_TGAC_v2_gene33588, Tp57577_TGAC_v2_gene34075, Tp57577_TGAC_v2_gene17305, Tp57577_TGAC_v2_gene15943, Tp57577_TGAC_v2_gene31253, Tp57577_TGAC_v2_gene7664, Tp57577_TGAC_v2_gene17558, Tp57577_TGAC_v2_gene31806, Tp57577_TGAC_v2_gene14546, Tp57577_TGAC_v2_gene12819, Tp57577_TGAC_v2_gene2651, Tp57577_TGAC_v2_gene37508, Tp57577_TGAC_v2_gene40096, Tp57577_TGAC_v2_gene24457, Tp57577_TGAC_v2_gene38810, Tp57577_TGAC_v2_gene15499, Tp57577_TGAC_v2_gene1375,
Tp57577_TGAC_v2_gene12382, Tp57577_TGAC_v2_gene17840, Tp57577_TGAC_v2_gene33413, Tp57577_TGAC_v2_gene40855, Tp57577_TGAC_v2_gene3802, Tp57577_TGAC_v2_gene35861, Tp57577_TGAC_v2_gene32140, Tp57577_TGAC_v2_gene12723, Tp57577_TGAC_v2_gene19357, Tp57577_TGAC_v2_gene21469, Tp57577_TGAC_v2_gene12013, Tp57577_TGAC_v2_gene6383, Tp57577_TGAC_v2_gene23886, Tp57577_TGAC_v2_gene23118, Tp57577_TGAC_v2_gene16427, Tp57577_TGAC_v2_gene14293, Tp57577_TGAC_v2_gene2277, Tp57577_TGAC_v2_gene4350, Tp57577_TGAC_v2_gene13732, Tp57577_TGAC_v2_gene39339, Tp57577_TGAC_v2_gene15140, Tp57577_TGAC_v2_gene25476, Tp57577_TGAC_v2_gene21730, Tp57577_TGAC_v2_gene9324, Tp57577_TGAC_v2_gene17601,
Tp57577_TGAC_v2_gene4742, Tp57577_TGAC_v2_gene30554, Tp57577_TGAC_v2_gene2403, Tp57577_TGAC_v2_gene20038, Tp57577_TGAC_v2_gene20129, Tp57577_TGAC_v2_gene8618, Tp57577_TGAC_v2_gene35899, Tp57577_TGAC_v2_gene28002, Tp57577_TGAC_v2_gene31740, Tp57577_TGAC_v2_gene14296, Tp57577_TGAC_v2_gene31225, Tp57577_TGAC_v2_gene26944, Tp57577_TGAC_v2_gene12229, Tp57577_TGAC_v2_gene24257, Tp57577_TGAC_v2_gene22550, Tp57577_TGAC_v2_gene19816, Tp57577_TGAC_v2_gene14800, Tp57577_TGAC_v2_gene9375, Tp57577_TGAC_v2_gene6986, Tp57577_TGAC_v2_gene30726, Tp57577_TGAC_v2_gene24526, Tp57577_TGAC_v2_gene18931, Tp57577_TGAC_v2_gene6675, Tp57577_TGAC_v2_gene7756, Tp57577_TGAC_v2_gene27896,
Tp57577_TGAC_v2_gene6611, Tp57577_TGAC_v2_gene35814, Tp57577_TGAC_v2_gene18556, Tp57577_TGAC_v2_gene12539, Tp57577_TGAC_v2_gene970, Tp57577_TGAC_v2_gene33822, Tp57577_TGAC_v2_gene33102, Tp57577_TGAC_v2_gene12368, Tp57577_TGAC_v2_gene36115, Tp57577_TGAC_v2_gene24398, Tp57577_TGAC_v2_gene31580, Tp57577_TGAC_v2_gene37954, Tp57577_TGAC_v2_gene15146, Tp57577_TGAC_v2_gene1545, Tp57577_TGAC_v2_gene34982, Tp57577_TGAC_v2_gene22452, Tp57577_TGAC_v2_gene4150, Tp57577_TGAC_v2_gene40195, Tp57577_TGAC_v2_gene5711, Tp57577_TGAC_v2_gene31188, Tp57577_TGAC_v2_gene18279, Tp57577_TGAC_v2_gene32967, Tp57577_TGAC_v2_gene28818, Tp57577_TGAC_v2_gene16451, Tp57577_TGAC_v2_gene9168,
Tp57577_TGAC_v2_gene29381, Tp57577_TGAC_v2_gene562, Tp57577_TGAC_v2_gene15876, Tp57577_TGAC_v2_gene30162, Tp57577_TGAC_v2_gene13089, Tp57577_TGAC_v2_gene40285, Tp57577_TGAC_v2_gene21887, Tp57577_TGAC_v2_gene6549, Tp57577_TGAC_v2_gene19440, Tp57577_TGAC_v2_gene10755, Tp57577_TGAC_v2_gene4169, Tp57577_TGAC_v2_gene25231, Tp57577_TGAC_v2_gene13582, Tp57577_TGAC_v2_gene39787, Tp57577_TGAC_v2_gene12963, Tp57577_TGAC_v2_gene17648, Tp57577_TGAC_v2_gene38679, Tp57577_TGAC_v2_gene29391, Tp57577_TGAC_v2_gene33530, Tp57577_TGAC_v2_gene36416, Tp57577_TGAC_v2_gene23246, Tp57577_TGAC_v2_gene9626, Tp57577_TGAC_v2_gene269, Tp57577_TGAC_v2_gene27762, Tp57577_TGAC_v2_gene34757,
Tp57577_TGAC_v2_gene36561, Tp57577_TGAC_v2_gene13074, Tp57577_TGAC_v2_gene7394, Tp57577_TGAC_v2_gene22718, Tp57577_TGAC_v2_gene32611, Tp57577_TGAC_v2_gene17413, Tp57577_TGAC_v2_gene38651, Tp57577_TGAC_v2_gene36882, Tp57577_TGAC_v2_gene10581, Tp57577_TGAC_v2_gene12405, Tp57577_TGAC_v2_gene16343, Tp57577_TGAC_v2_gene7277, Tp57577_TGAC_v2_gene4598, Tp57577_TGAC_v2_gene22013, Tp57577_TGAC_v2_gene33248, Tp57577_TGAC_v2_gene31065, Tp57577_TGAC_v2_gene35043, Tp57577_TGAC_v2_gene5208, Tp57577_TGAC_v2_gene13968, Tp57577_TGAC_v2_gene34165, Tp57577_TGAC_v2_gene13887, Tp57577_TGAC_v2_gene8876, Tp57577_TGAC_v2_gene26633, Tp57577_TGAC_v2_gene19528, Tp57577_TGAC_v2_gene5630,
Tp57577_TGAC_v2_gene38732, Tp57577_TGAC_v2_gene5671, Tp57577_TGAC_v2_gene14217, Tp57577_TGAC_v2_gene33694, Tp57577_TGAC_v2_gene19472, Tp57577_TGAC_v2_gene38248, Tp57577_TGAC_v2_gene38763, Tp57577_TGAC_v2_gene18616, Tp57577_TGAC_v2_gene34364, Tp57577_TGAC_v2_gene8235, Tp57577_TGAC_v2_gene39532, Tp57577_TGAC_v2_gene5351, Tp57577_TGAC_v2_gene39152, Tp57577_TGAC_v2_gene11186, Tp57577_TGAC_v2_gene39747, Tp57577_TGAC_v2_gene15224, Tp57577_TGAC_v2_gene38275, Tp57577_TGAC_v2_gene4774, Tp57577_TGAC_v2_gene8070, Tp57577_TGAC_v2_gene10281, Tp57577_TGAC_v2_gene37275, Tp57577_TGAC_v2_gene3439, Tp57577_TGAC_v2_gene33869, Tp57577_TGAC_v2_gene28829, Tp57577_TGAC_v2_gene6971,
Tp57577_TGAC_v2_gene5349, Tp57577_TGAC_v2_gene32835, Tp57577_TGAC_v2_gene36127, Tp57577_TGAC_v2_gene5362, Tp57577_TGAC_v2_gene15018, Tp57577_TGAC_v2_gene34395, Tp57577_TGAC_v2_gene4768, Tp57577_TGAC_v2_gene21265, Tp57577_TGAC_v2_gene32172, Tp57577_TGAC_v2_gene36208, Tp57577_TGAC_v2_gene8089, Tp57577_TGAC_v2_gene4072, Tp57577_TGAC_v2_gene22258, Tp57577_TGAC_v2_gene28442, Tp57577_TGAC_v2_gene13364, Tp57577_TGAC_v2_gene17158, Tp57577_TGAC_v2_gene899, Tp57577_TGAC_v2_gene39299, Tp57577_TGAC_v2_gene18351, Tp57577_TGAC_v2_gene14722, Tp57577_TGAC_v2_gene20791, Tp57577_TGAC_v2_gene6573, Tp57577_TGAC_v2_gene32629, Tp57577_TGAC_v2_gene32416, Tp57577_TGAC_v2_gene30143,
Tp57577_TGAC_v2_gene40149, Tp57577_TGAC_v2_gene25259, Tp57577_TGAC_v2_gene32015, Tp57577_TGAC_v2_gene22826, Tp57577_TGAC_v2_gene13257, Tp57577_TGAC_v2_gene26639, Tp57577_TGAC_v2_gene15657, Tp57577_TGAC_v2_gene34703, Tp57577_TGAC_v2_gene29768, Tp57577_TGAC_v2_gene15994, Tp57577_TGAC_v2_gene39384, Tp57577_TGAC_v2_gene3245, Tp57577_TGAC_v2_gene34407, Tp57577_TGAC_v2_gene26822, Tp57577_TGAC_v2_gene16477, Tp57577_TGAC_v2_gene8983, Tp57577_TGAC_v2_gene30356, Tp57577_TGAC_v2_gene20789, Tp57577_TGAC_v2_gene29691, Tp57577_TGAC_v2_gene14380, Tp57577_TGAC_v2_gene6911, Tp57577_TGAC_v2_gene11735, Tp57577_TGAC_v2_gene40110, Tp57577_TGAC_v2_gene32088, Tp57577_TGAC_v2_gene40758,
Tp57577_TGAC_v2_gene10655, Tp57577_TGAC_v2_gene9942, Tp57577_TGAC_v2_gene1676, Tp57577_TGAC_v2_gene18309, Tp57577_TGAC_v2_gene36763, Tp57577_TGAC_v2_gene24320, Tp57577_TGAC_v2_gene31001, Tp57577_TGAC_v2_gene8085, Tp57577_TGAC_v2_gene27648, Tp57577_TGAC_v2_gene38007, Tp57577_TGAC_v2_gene23806, Tp57577_TGAC_v2_gene32866, Tp57577_TGAC_v2_gene15301, Tp57577_TGAC_v2_gene31920, Tp57577_TGAC_v2_gene8314, Tp57577_TGAC_v2_gene1699, Tp57577_TGAC_v2_gene39448, Tp57577_TGAC_v2_gene18184, Tp57577_TGAC_v2_gene37383, Tp57577_TGAC_v2_gene39634, Tp57577_TGAC_v2_gene25568, Tp57577_TGAC_v2_gene5969, Tp57577_TGAC_v2_gene15888, Tp57577_TGAC_v2_gene9474, Tp57577_TGAC_v2_gene18367,
Tp57577_TGAC_v2_gene13712, Tp57577_TGAC_v2_gene32004, Tp57577_TGAC_v2_gene21898, Tp57577_TGAC_v2_gene27920, Tp57577_TGAC_v2_gene15851, Tp57577_TGAC_v2_gene39187, Tp57577_TGAC_v2_gene12160, Tp57577_TGAC_v2_gene37551, Tp57577_TGAC_v2_gene11543, Tp57577_TGAC_v2_gene34164, Tp57577_TGAC_v2_gene1834, Tp57577_TGAC_v2_gene27146, Tp57577_TGAC_v2_gene2312, Tp57577_TGAC_v2_gene39180, Tp57577_TGAC_v2_gene21676, Tp57577_TGAC_v2_gene29623, Tp57577_TGAC_v2_gene4877, Tp57577_TGAC_v2_gene14784, Tp57577_TGAC_v2_gene27772, Tp57577_TGAC_v2_gene2084, Tp57577_TGAC_v2_gene21432, Tp57577_TGAC_v2_gene29559, Tp57577_TGAC_v2_gene39836, Tp57577_TGAC_v2_gene17789, Tp57577_TGAC_v2_gene40091,
Tp57577_TGAC_v2_gene33663, Tp57577_TGAC_v2_gene16445, Tp57577_TGAC_v2_gene9370, Tp57577_TGAC_v2_gene24247, Tp57577_TGAC_v2_gene21030, Tp57577_TGAC_v2_gene13224, Tp57577_TGAC_v2_gene19873, Tp57577_TGAC_v2_gene28105, Tp57577_TGAC_v2_gene12722, Tp57577_TGAC_v2_gene16838, Tp57577_TGAC_v2_gene29513, Tp57577_TGAC_v2_gene30602, Tp57577_TGAC_v2_gene4262, Tp57577_TGAC_v2_gene15879, Tp57577_TGAC_v2_gene18562, Tp57577_TGAC_v2_gene31053, Tp57577_TGAC_v2_gene13570, Tp57577_TGAC_v2_gene881, Tp57577_TGAC_v2_gene31326, Tp57577_TGAC_v2_gene12702, Tp57577_TGAC_v2_gene20137, Tp57577_TGAC_v2_gene22707, Tp57577_TGAC_v2_gene37615, Tp57577_TGAC_v2_gene12318, Tp57577_TGAC_v2_gene4488,
Tp57577_TGAC_v2_gene19863, Tp57577_TGAC_v2_gene15925, Tp57577_TGAC_v2_gene238, Tp57577_TGAC_v2_gene36212, Tp57577_TGAC_v2_gene32832, Tp57577_TGAC_v2_gene1940, Tp57577_TGAC_v2_gene10672, Tp57577_TGAC_v2_gene5906, Tp57577_TGAC_v2_gene26210, Tp57577_TGAC_v2_gene25025, Tp57577_TGAC_v2_gene19787, Tp57577_TGAC_v2_gene9257

Regulon: Tp57577_TGAC_v2_gene3033 targets
